Organism: Campylobacter aviculae. Proteins placed by automatic annotation (unreviewed entries).

Other members. Genes: efp (CQA76_02015, A0A4U7BQX5)

Pathway: polypeptide chain elongation (protein biosynthesis) in Campylobacter aviculae.
